# RNA processing > RNA 3'-end processing > mRNA polyadenylation > Cleavage Stimulatory Factor (CstF) complex > component ESP1

Organism: Olea europaea
Source: MapMan bin assignment (PLAZA 5.0)

Genes assigned to this bin (2):
- Oeu056801.1
- Oeu064714.1

Identifier: 16.3.1.3.4
Parent bin: RNA processing > RNA 3'-end processing > mRNA polyadenylation > Cleavage Stimulatory Factor (CstF) complex
